# Cytoskeleton in muscle cells - Thermodesulfovibrio autotrophicus
KEGG pathway taut04820
Organism: Thermodesulfovibrio autotrophicus (Prokaryotes > Bacteria > Nitrospirota > Thermodesulfovibrio)
Projected from a reference pathway through KEGG orthologs, so not all of it need apply to this organism.
Class: Cellular Processes > Cell motility

Genes
  V4D30_00120: cation-transporting P-type ATPase [K01539; EC 7.2.2.13]
  eno (V4D30_03305): (GenBank) phosphopyruvate hydratase [K01689; EC 4.2.1.11]
